Organism: Elaeis guineensis
Source: MapMan bin assignment (PLAZA 5.0)

Genes assigned to this bin (1):
- p5.00_sc00026_p0032

MapMan bin: Coenzyme metabolism > prenylquinone biosynthesis > solanesyl diphosphate synthase activities > trans-long-chain prenyl diphosphate synthase (PPPS)
Identifier: 7.8.2.2
Parent bin: Coenzyme metabolism > prenylquinone biosynthesis > solanesyl diphosphate synthase activities
